Organism: Methylorubrum salsuginis. Proteins placed by automatic annotation (unreviewed entries).

Sub-pathway: UDP-N-acetyl-alpha-D-glucosamine from N-acetyl-alpha-D-glucosamine 1-phosphate
Step 1 of 1: UDP-N-acetylglucosamine diphosphorylase (EC 2.7.7.23); glucosamine-1-phosphate N-acetyltransferase (EC 2.3.1.157). Genes: glmU (SAMN04488125_101429, A0A1I3Z0T6)
  N-acetyl-alpha-D-glucosamine 1-phosphate + UTP + H(+) = UDP-N-acetyl-alpha-D-glucosamine + diphosphate [RHEA:13509]
  alpha-D-glucosamine 1-phosphate + acetyl-CoA = N-acetyl-alpha-D-glucosamine 1-phosphate + CoA + H(+) [RHEA:13725]

Pathway: UDP-N-acetyl-alpha-D-glucosamine biosynthesis (nucleotide-sugar biosynthesis) in Methylorubrum salsuginis.
